Pavir.5KG382700 targets (part 2 of 2)
Panicum virgatum, PlantRegMap

Genes with the motif in their promoter, continued:
Pavir.3KG497300 Pavir.3KG558500 Pavir.5KG130500 Pavir.1NG536100 Pavir.6NG120200 Pavir.8KG400700 Pavir.3NG159900 Pavir.6NG211200 Pavir.1NG375500 Pavir.6NG204500 Pavir.2KG025600 Pavir.7KG140100 Pavir.5NG479700 Pavir.1NG432700 Pavir.9KG121600 Pavir.5NG162600 Pavir.1KG528700 Pavir.3KG259500 Pavir.9KG231800 Pavir.J706000 Pavir.6KG214000 Pavir.6NG134000 Pavir.8NG172300 Pavir.6NG072200 Pavir.2KG539000
Pavir.6KG325700 Pavir.3KG095200 Pavir.3NG185700 Pavir.9KG542800 Pavir.7NG075900 Pavir.8KG150900 Pavir.9KG326000 Pavir.5NG270300 Pavir.5NG248400 Pavir.1NG360200 Pavir.1NG070000 Pavir.3NG281600 Pavir.9NG061100 Pavir.1NG091600 Pavir.9NG762200 Pavir.6KG063000 Pavir.9NG182400 Pavir.5NG377100 Pavir.3KG019600 Pavir.8NG132200 Pavir.5KG366000 Pavir.5KG258000 Pavir.5NG178900 Pavir.J305000 Pavir.8NG120300
Pavir.2NG203100 Pavir.6NG358100 Pavir.5KG064500 Pavir.6NG188300 Pavir.6KG227700 Pavir.5KG401600 Pavir.3NG306200 Pavir.5KG332600 Pavir.5NG239600 Pavir.2KG278400 Pavir.7KG155400 Pavir.7KG365500 Pavir.8NG114800 Pavir.8KG374800 Pavir.7NG420700 Pavir.9NG788200 Pavir.6KG068200 Pavir.6NG199100 Pavir.7KG064400 Pavir.9KG275400 Pavir.5KG263900 Pavir.J219200 Pavir.9NG717400 Pavir.1KG347600 Pavir.9KG635700
Pavir.J730800 Pavir.1NG116600 Pavir.9KG072300 Pavir.J007000 Pavir.2KG448400 Pavir.8NG191700 Pavir.4NG251000 Pavir.1NG270400 Pavir.5NG482600 Pavir.3NG089100 Pavir.5NG306000 Pavir.8NG186800 Pavir.5KG629800 Pavir.9NG527300 Pavir.5NG054500 Pavir.8NG297500 Pavir.4NG068800 Pavir.9KG112800 Pavir.7NG232900 Pavir.J074600 Pavir.1KG514500 Pavir.4NG115800 Pavir.6NG218500 Pavir.3KG208400 Pavir.4NG343100
Pavir.3KG074500 Pavir.6NG043500 Pavir.5NG163300 Pavir.3NG118600 Pavir.2NG422400 Pavir.5KG093200 Pavir.9KG074000 Pavir.6KG282600 Pavir.6NG193200 Pavir.J266800 Pavir.5NG208800 Pavir.4NG157700 Pavir.8KG184300 Pavir.9KG559700 Pavir.9KG176200 Pavir.4NG148100 Pavir.J680500 Pavir.6NG272100 Pavir.1NG392000 Pavir.2NG513100 Pavir.9NG541100 Pavir.2NG183700 Pavir.2NG369600 Pavir.9NG714700 Pavir.7KG075600
Pavir.7NG064700 Pavir.9KG505300 Pavir.7KG115500 Pavir.1NG209900 Pavir.1NG445400 Pavir.9NG378200 Pavir.3KG006200 Pavir.5NG623900 Pavir.3NG233800 Pavir.5KG210900 Pavir.1NG147200 Pavir.7KG376600 Pavir.9KG393700 Pavir.1NG561200 Pavir.7NG260800 Pavir.2KG380000 Pavir.4KG226100 Pavir.2NG516100 Pavir.3NG225400 Pavir.J139000 Pavir.8KG132600 Pavir.8KG383900 Pavir.2KG201900 Pavir.3KG406000 Pavir.5NG222400
Pavir.1NG357900 Pavir.J269200 Pavir.6KG074300 Pavir.5KG023300 Pavir.7KG026900 Pavir.5NG600200 Pavir.5KG369700 Pavir.5NG456500 Pavir.7KG208600 Pavir.4NG147400 Pavir.1NG409000 Pavir.J127200 Pavir.1NG211500 Pavir.1KG421000 Pavir.1KG064200 Pavir.4KG076800 Pavir.8KG091100 Pavir.5NG469800 Pavir.1NG336600 Pavir.5KG712000 Pavir.3NG173200 Pavir.8NG026900 Pavir.2KG288300 Pavir.3KG020000 Pavir.4NG084900
Pavir.2NG260500 Pavir.8NG002800 Pavir.1NG286200 Pavir.9KG603700 Pavir.6KG140700 Pavir.1NG442000 Pavir.9NG473900 Pavir.5KG235100 Pavir.2NG584100 Pavir.9NG326000 Pavir.7NG310000 Pavir.4KG171800 Pavir.3KG442300 Pavir.1NG221400 Pavir.8KG063300 Pavir.6KG369100 Pavir.6NG158300 Pavir.1NG444200 Pavir.7NG360400 Pavir.9NG095100 Pavir.9KG273200 Pavir.7KG081200 Pavir.9KG386800 Pavir.6NG359400 Pavir.5KG216100
Pavir.3KG457800 Pavir.5KG415300 Pavir.7KG238000 Pavir.J685000 Pavir.6NG355300 Pavir.4KG346800 Pavir.3KG162700 Pavir.2NG109000 Pavir.7NG086100 Pavir.4KG117300 Pavir.5KG342400 Pavir.5KG589900 Pavir.3KG363400 Pavir.3KG575600 Pavir.3NG110000 Pavir.5NG088100 Pavir.J586100 Pavir.2KG325600 Pavir.8NG303400 Pavir.8NG048000 Pavir.9NG672500 Pavir.3NG182000 Pavir.9NG095200 Pavir.4KG292600 Pavir.9NG795600
Pavir.1KG295900 Pavir.8KG256100 Pavir.3KG117100 Pavir.1NG434000 Pavir.5NG272000 Pavir.1NG022800 Pavir.8NG097700 Pavir.7NG142800 Pavir.2NG538200 Pavir.9NG174400 Pavir.6KG268900 Pavir.1KG295800 Pavir.4KG265300 Pavir.J277500 Pavir.3NG239200 Pavir.5NG463500 Pavir.2KG344100 Pavir.1KG120700 Pavir.2KG110500 Pavir.4NG206800 Pavir.2KG464000 Pavir.3KG131000 Pavir.3KG481600 Pavir.J564600 Pavir.7KG252800
Pavir.1KG521000 Pavir.5KG509100 Pavir.4KG376200 Pavir.2KG268900 Pavir.6NG179700 Pavir.2NG443000 Pavir.1KG432600 Pavir.3NG126400 Pavir.7KG267700 Pavir.1NG419800 Pavir.2KG533800 Pavir.6NG191400 Pavir.1NG276600 Pavir.1KG192900 Pavir.4NG310200 Pavir.4NG195400 Pavir.J508200 Pavir.3NG132200 Pavir.5KG558200 Pavir.6KG257700 Pavir.6KG074400 Pavir.J293200 Pavir.4KG098000 Pavir.3KG278200 Pavir.5NG428500
Pavir.9KG568000 Pavir.J202000 Pavir.5KG041200 Pavir.3NG238500 Pavir.J571600 Pavir.J750900 Pavir.5NG413000 Pavir.4KG188400 Pavir.7KG262700 Pavir.2NG407000 Pavir.2NG014200 Pavir.9NG055800 Pavir.5NG126000 Pavir.1NG539400 Pavir.9NG643100 Pavir.1KG198600 Pavir.9KG275800 Pavir.8NG191600 Pavir.5NG219000 Pavir.1NG159100 Pavir.2KG590400 Pavir.4KG058600 Pavir.6KG191100 Pavir.9KG297500 Pavir.6KG370100
Pavir.1NG289500 Pavir.5KG440200 Pavir.5KG294300 Pavir.3KG408800 Pavir.3NG272200 Pavir.2KG419300 Pavir.3KG231100 Pavir.5KG687600 Pavir.7NG127000 Pavir.5NG016100 Pavir.5NG299300 Pavir.9NG518400 Pavir.3NG284400 Pavir.9NG046400 Pavir.5NG446200 Pavir.9NG319700 Pavir.7NG297800 Pavir.5KG106700 Pavir.6KG098500 Pavir.9NG087400 Pavir.2KG085600 Pavir.9NG358800 Pavir.3NG141800 Pavir.3KG162200 Pavir.5KG386000
Pavir.1NG221500 Pavir.2KG292100 Pavir.6NG223000 Pavir.9NG520400 Pavir.4NG300100 Pavir.5KG261000 Pavir.2NG512700 Pavir.4NG132200 Pavir.3KG387300 Pavir.7KG317700 Pavir.7NG427700 Pavir.5KG662200 Pavir.2KG203800 Pavir.5KG110600 Pavir.8KG137900 Pavir.1KG080600 Pavir.2NG260400 Pavir.3NG106700 Pavir.3KG533500 Pavir.9NG250800 Pavir.2KG337900 Pavir.4KG184500 Pavir.9KG411000 Pavir.6KG196000 Pavir.4KG303100
Pavir.8KG218700 Pavir.2KG445900 Pavir.5NG239900 Pavir.3KG137400 Pavir.4KG010100 Pavir.7NG213100 Pavir.7NG220300 Pavir.3NG262800 Pavir.8KG349600 Pavir.8NG345700 Pavir.4NG225400 Pavir.2KG185000 Pavir.2NG435800 Pavir.4KG088700 Pavir.6KG309100 Pavir.1NG306400 Pavir.4KG215500 Pavir.6KG248200 Pavir.J658600 Pavir.7NG214200 Pavir.1NG089700 Pavir.9KG265500 Pavir.3NG228700 Pavir.J654000 Pavir.5KG780100
Pavir.9NG273600 Pavir.8NG130900 Pavir.8KG188800 Pavir.3KG268600 Pavir.J451000 Pavir.9NG765700 Pavir.2KG489700 Pavir.9KG100600 Pavir.1NG304500 Pavir.6NG101500 Pavir.J192500 Pavir.5NG358600 Pavir.6KG246700 Pavir.1NG103300 Pavir.8NG281600 Pavir.4KG143500 Pavir.3NG019500 Pavir.7NG304900 Pavir.9NG503900 Pavir.8NG145400 Pavir.5NG158900 Pavir.3KG354400 Pavir.7NG192800 Pavir.2KG205300 Pavir.3KG503900
Pavir.2KG314100 Pavir.1NG055100 Pavir.4KG215000 Pavir.4KG324800 Pavir.6NG315600 Pavir.5KG424000 Pavir.2NG215000 Pavir.5KG012200 Pavir.7NG317500 Pavir.7KG103800 Pavir.3NG157400 Pavir.5KG636300 Pavir.J668300 Pavir.2NG282700 Pavir.2NG446100 Pavir.6KG177100 Pavir.4KG120000 Pavir.7KG390600 Pavir.6KG077200 Pavir.6KG294500 Pavir.2KG593400 Pavir.5KG264700 Pavir.3KG464000 Pavir.3KG010000 Pavir.3NG244600
Pavir.6NG338900 Pavir.5KG744100 Pavir.3NG246700 Pavir.7KG199500 Pavir.2KG058400 Pavir.5NG395900 Pavir.5KG256200 Pavir.3NG306900 Pavir.7KG171400 Pavir.4KG077600 Pavir.7NG337000 Pavir.1NG184200 Pavir.5KG202300 Pavir.J045100 Pavir.9NG483300 Pavir.9NG741300 Pavir.5KG142600 Pavir.3NG025800 Pavir.1KG250700 Pavir.5KG354700 Pavir.8NG066900 Pavir.6NG201800 Pavir.9NG673200 Pavir.1NG286600 Pavir.8NG231500
Pavir.6KG226200 Pavir.2NG300500 Pavir.6KG060600 Pavir.9NG569100 Pavir.6NG091700 Pavir.1KG002300 Pavir.9NG681400 Pavir.2NG119500 Pavir.9NG394400 Pavir.8KG005300 Pavir.2NG594500 Pavir.6NG133600 Pavir.3KG266200 Pavir.5NG098400 Pavir.6NG062500 Pavir.4NG189800 Pavir.5NG197500 Pavir.4NG126900 Pavir.2NG147000 Pavir.7KG177200 Pavir.1NG059000 Pavir.8NG272100 Pavir.1KG270000 Pavir.2NG648000 Pavir.9NG134300
Pavir.1NG118000 Pavir.3NG119800 Pavir.4NG258800 Pavir.4NG304600 Pavir.6KG120000 Pavir.9KG327200 Pavir.5NG022900 Pavir.6KG181200 Pavir.3KG260100 Pavir.7KG167500 Pavir.2KG245100 Pavir.J150000 Pavir.5KG232400 Pavir.5NG598300 Pavir.1NG245300 Pavir.2NG469900 Pavir.6KG106700 Pavir.5NG374900 Pavir.7NG206300 Pavir.3KG230100 Pavir.3KG462500 Pavir.4NG089500 Pavir.2KG462100 Pavir.9KG459400 Pavir.J552900
Pavir.4KG313200 Pavir.2NG362800 Pavir.6KG291000 Pavir.4NG184500 Pavir.4KG021700 Pavir.7KG096200 Pavir.3NG066500 Pavir.2KG121000 Pavir.5KG346100 Pavir.4KG295800 Pavir.3NG038000 Pavir.9NG708500 Pavir.8KG116900 Pavir.2KG498800 Pavir.3NG173100 Pavir.4KG405400 Pavir.9NG562200 Pavir.3KG109000 Pavir.5KG542900 Pavir.8NG223400 Pavir.2NG296000 Pavir.5KG622300 Pavir.9NG359400 Pavir.4KG016000 Pavir.J721900
Pavir.5NG191400 Pavir.1KG193700 Pavir.8KG094100 Pavir.6NG039200 Pavir.6KG343900 Pavir.9NG809100 Pavir.1NG250100 Pavir.2NG355100 Pavir.8NG273500 Pavir.9NG761900 Pavir.2NG029800 Pavir.5NG117900 Pavir.J548200 Pavir.4KG112800 Pavir.5NG085100 Pavir.3NG227000 Pavir.3NG231000 Pavir.7KG330400 Pavir.4KG376900 Pavir.5KG763600 Pavir.6KG229500 Pavir.4KG394500 Pavir.8NG316200 Pavir.3KG425300 Pavir.8KG301400
Pavir.1NG001700 Pavir.2NG442600 Pavir.1KG265000 Pavir.9KG384500 Pavir.6NG205600 Pavir.1NG052300 Pavir.9NG556500 Pavir.3KG300000 Pavir.4KG342600 Pavir.5KG339600 Pavir.8KG085700 Pavir.1KG238900 Pavir.5KG355500 Pavir.1NG373200 Pavir.8NG192500 Pavir.1KG533900 Pavir.3KG219600 Pavir.6NG145700 Pavir.3NG128900 Pavir.6NG279100 Pavir.2KG390000 Pavir.1KG102400 Pavir.3KG190700 Pavir.5KG704500 Pavir.1KG217700
Pavir.J632600 Pavir.9KG009900 Pavir.1KG554300 Pavir.9NG018500 Pavir.2KG095600 Pavir.3KG135800 Pavir.9NG070100 Pavir.6NG091400 Pavir.7NG416000 Pavir.5NG060900 Pavir.7KG155700 Pavir.9KG560600 Pavir.2KG366000 Pavir.6NG051400 Pavir.J432600 Pavir.3KG138400 Pavir.9NG693500 Pavir.1KG488300 Pavir.9NG551900 Pavir.4NG345800 Pavir.7NG020600 Pavir.8NG110900 Pavir.2KG270800 Pavir.9KG108600 Pavir.2NG323600
Pavir.7NG447500 Pavir.9NG024800 Pavir.J004500 Pavir.8KG166600 Pavir.6NG005500 Pavir.9KG076800 Pavir.1NG021200 Pavir.5KG663400 Pavir.9KG004500 Pavir.4KG313400 Pavir.3NG291700 Pavir.4NG321700 Pavir.2NG240400 Pavir.9NG232000 Pavir.2KG528500 Pavir.4NG161300 Pavir.7NG177000 Pavir.2KG094600 Pavir.5KG567100 Pavir.5NG607700 Pavir.2NG394500 Pavir.2NG215700 Pavir.3KG486600 Pavir.J274400 Pavir.5NG245700
Pavir.7KG060900 Pavir.4KG139400 Pavir.7NG146400 Pavir.5KG446400 Pavir.2NG523100 Pavir.J079700 Pavir.4KG342700 Pavir.4KG077500 Pavir.1KG546700 Pavir.5KG632000 Pavir.2KG197800 Pavir.4NG193500 Pavir.9NG498000 Pavir.8NG355000 Pavir.5KG079800 Pavir.1NG091400 Pavir.5KG142500 Pavir.3KG107200 Pavir.1NG555800 Pavir.1NG060100 Pavir.9NG694300 Pavir.8KG139800 Pavir.1NG045100 Pavir.2KG223800 Pavir.9NG483400
Pavir.9KG200300 Pavir.4NG027800 Pavir.3KG514300 Pavir.7KG073300 Pavir.5KG751500 Pavir.2KG085200 Pavir.3KG526700 Pavir.7KG291700 Pavir.3KG310900 Pavir.8KG332600 Pavir.J175000 Pavir.3KG258000 Pavir.7NG119100 Pavir.6KG353300 Pavir.6KG147300 Pavir.1KG052200 Pavir.2KG478100 Pavir.7KG132200 Pavir.5KG525700 Pavir.4NG052600 Pavir.1NG159300 Pavir.1KG430700 Pavir.2KG063800 Pavir.6KG091400 Pavir.9NG215900
Pavir.1KG192300 Pavir.3NG265500 Pavir.1NG347800 Pavir.6KG128500 Pavir.5KG665500 Pavir.7KG357100 Pavir.9KG047700 Pavir.7NG081500 Pavir.6KG296500 Pavir.1NG065300 Pavir.1NG144700 Pavir.4KG386100 Pavir.2KG441300 Pavir.7NG006700 Pavir.7NG349900 Pavir.9NG200600 Pavir.8NG182200 Pavir.2NG016100 Pavir.2NG279500 Pavir.7NG243300 Pavir.1NG532800 Pavir.3KG046400 Pavir.4NG086900 Pavir.3KG540600 Pavir.3NG291200
Pavir.9KG479600 Pavir.3KG390900 Pavir.2NG506900 Pavir.1NG022400 Pavir.8KG167300 Pavir.6KG258500 Pavir.6KG005400 Pavir.8NG114200 Pavir.9NG359100 Pavir.9KG356900 Pavir.5KG280200 Pavir.9NG660100 Pavir.9NG843600 Pavir.3NG157900 Pavir.5KG739000 Pavir.4NG211400 Pavir.8KG307500 Pavir.4KG281300 Pavir.9NG060500 Pavir.9KG009800 Pavir.2KG392100 Pavir.3KG285500 Pavir.5NG617000 Pavir.J620100 Pavir.5KG015300
Pavir.4KG349400 Pavir.2KG545100 Pavir.2NG088400 Pavir.9NG417400 Pavir.J273000 Pavir.1KG048500 Pavir.8KG133500 Pavir.9KG126300 Pavir.5KG761400 Pavir.5KG612000 Pavir.9NG472300 Pavir.9NG838300 Pavir.7NG003600 Pavir.5NG633200 Pavir.9KG647200 Pavir.7NG051600 Pavir.2NG633600 Pavir.1NG550300 Pavir.3KG163200 Pavir.4NG051100 Pavir.2NG101700 Pavir.4NG102400 Pavir.1KG100100 Pavir.7NG200400 Pavir.4KG149400
Pavir.4KG163200 Pavir.2NG215400 Pavir.7KG402500 Pavir.9NG357100 Pavir.1NG485700 Pavir.1NG519800 Pavir.2NG563400 Pavir.7NG102100 Pavir.5KG108300 Pavir.3NG129200 Pavir.1NG072400 Pavir.4KG248000 Pavir.8KG117000 Pavir.9NG114900 Pavir.7KG284900 Pavir.8NG206200 Pavir.6KG090200 Pavir.1KG149400 Pavir.5NG249000 Pavir.4KG327800 Pavir.3KG051600 Pavir.5NG029200 Pavir.3NG068500 Pavir.3KG288800 Pavir.5NG019000
Pavir.9NG411400 Pavir.5NG552700 Pavir.9NG360000 Pavir.7KG368000 Pavir.J472400 Pavir.1NG525900 Pavir.6NG332000 Pavir.2NG513000 Pavir.2NG141400 Pavir.2KG208000 Pavir.4NG074600 Pavir.1NG350800 Pavir.J066000 Pavir.2KG096900 Pavir.6NG091300 Pavir.J421300 Pavir.1KG218900 Pavir.1KG244200 Pavir.3NG218300 Pavir.J738200 Pavir.4KG105900 Pavir.9KG536400 Pavir.3NG007200 Pavir.3KG237400 Pavir.6NG179900
Pavir.9KG058400 Pavir.9NG182100 Pavir.2NG041200 Pavir.J116200 Pavir.4KG084400 Pavir.9KG539700 Pavir.5KG713500 Pavir.3NG220100 Pavir.7KG198000 Pavir.5KG551200 Pavir.4KG258400 Pavir.2NG255700 Pavir.5NG020300 Pavir.2NG172800 Pavir.8NG177100 Pavir.1NG486300 Pavir.2KG064600 Pavir.9NG542300 Pavir.5NG359500 Pavir.2NG244000 Pavir.2NG283700 Pavir.J746300 Pavir.5KG575400 Pavir.2KG238600 Pavir.8KG043100
Pavir.9NG841700 Pavir.4KG217500 Pavir.7NG035500 Pavir.3KG426400 Pavir.2NG471000 Pavir.9KG014400 Pavir.1KG398900 Pavir.7NG180400 Pavir.1KG188100 Pavir.2KG466800 Pavir.9KG079800 Pavir.9NG694500 Pavir.3KG218900 Pavir.9KG120400 Pavir.4KG385900 Pavir.J133300 Pavir.2NG470700 Pavir.9KG288000 Pavir.8KG305100 Pavir.1KG466500 Pavir.7KG415500 Pavir.4NG036600 Pavir.9NG836800 Pavir.J732900 Pavir.5KG433800
Pavir.4KG193500 Pavir.3KG054500 Pavir.3NG052500 Pavir.3KG097400 Pavir.9NG049700 Pavir.6NG340800 Pavir.6NG262200 Pavir.2KG565200 Pavir.7NG120600 Pavir.6KG011200 Pavir.2NG249900 Pavir.3KG416500 Pavir.J257100 Pavir.5KG330900 Pavir.8KG172100 Pavir.6NG119400 Pavir.5KG630500 Pavir.1KG075100 Pavir.1KG328900 Pavir.1NG196500
